MapMan bin: Nucleotide metabolism > pyrimidines > ribonucleotide anabolism > carbamoyl phosphate synthetase dimer > large subunit
Species: Cyanidioschyzon merolae
Database: MapMan bin assignment (Mercator4 X4, Ensembl Plants 39)
Identifier: 6.2.1.1.1
Parent bin: Nucleotide metabolism > pyrimidines > ribonucleotide anabolism > carbamoyl phosphate synthetase dimer

Genes assigned to this bin (2):
- CYME_CML055C (carbamoyl-phosphate synthase, pyrimidine-specific, large chain)
- CYME_CMQ255C (CAD complex)
